Arabinogalactan biosynthesis - Mycobacterium - Corynebacterium faecale
KEGG pathway cfac00572
Organism: Corynebacterium faecale (Prokaryotes > Bacteria > Actinomycetota > Corynebacterium)
Derived from the reference map by orthology, which does not show that the pathway is active here.
Class: Metabolism > Glycan biosynthesis and metabolism

Galactofuranan biosynthesis, decaprenyl phosphate + UDP-GlcNAc (+ dTDP-Rha/UDP-Galf) => GL-5 (module M00888, complete in this genome)
(1) Decaprenol phosphate + UDP-N-acetyl-D-glucosamine => GlcNAc-pyrophosphoryldecaprenol. UDP-N-acetyl-D-glucosamine + Decaprenol phosphate <=> UMP + GlcNAc-pyrophosphoryldecaprenol (R12075, EC 2.7.8.35). Catalysed by UDP-GlcNAc:undecaprenyl-phosphate/decaprenyl-phosphate GlcNAc-1-phosphate transferase: wecA (CFAEC_05780).
(2) GlcNAc-pyrophosphoryldecaprenol + dTDP-L-rhamnose => Rhamnosyl-N-acetyl-glucosaminyl-decaprenyl diphosphate. dTDP-L-rhamnose + GlcNAc-pyrophosphoryldecaprenol <=> dTDP + Rhamnosyl-N-acetyl-glucosaminyl-decaprenyl diphosphate (R12077, EC 2.4.1.289). Catalysed by N-acetylglucosaminyl-diphospho-decaprenol L-rhamnosyltransferase: wbbL2 (CFAEC_03175).
(3) Rhamnosyl-N-acetyl-glucosaminyl-decaprenyl diphosphate + UDP-alpha-D-galactofuranose => Glycolipid 3. UDP-alpha-D-galactofuranose + Rhamnosyl-N-acetyl-glucosaminyl-decaprenyl diphosphate <=> UDP + Glycolipid 3 (R12078, EC 2.4.1.287). Catalysed by rhamnopyranosyl-N-acetylglucosaminyl-diphospho-decaprenol beta-1,3/1,4-galactofuranosyltransferase: glfT1 (CFAEC_00800).
(4) Glycolipid 3 => Glycolipid 4. UDP-alpha-D-galactofuranose + Glycolipid 3 <=> UDP + Glycolipid 4 (R12079, EC 2.4.1.287). Catalysed by rhamnopyranosyl-N-acetylglucosaminyl-diphospho-decaprenol beta-1,3/1,4-galactofuranosyltransferase: glfT1.
(5) Glycolipid 4 => Glycolipid 5. UDP-alpha-D-galactofuranose + Glycolipid 4 <=> UDP + Glycolipid 5 (R12080, EC 2.4.1.288). Catalysed by galactofuranosylgalactofuranosylrhamnosyl-N-acetylglucosaminyl-diphospho-decaprenol beta-1,5/1,6-galactofuranosyltransferase: glfT2 (CFAEC_12660).

Further reactions
AGP + Trehalose monomycolate => mAGP. Trehalose monomycolate + AGP <=> alpha,alpha-Trehalose + mAGP (R13278, EC 2.3.1.-). Catalysed by diacylglycerol O-acyltransferase / trehalose O-mycolyltransferase / mycolyltransferase Ag85: fbpA4 (CFAEC_12640).

Other genes on the map
aftA (CFAEC_00735): Arabinofuranosyltransferase AftA [K13686; EC 2.4.2.46]
CFAEC_12645: hypothetical protein [K13687; EC 2.4.2.-]
CFAEC_08035: Alpha-(1->3)-arabinofuranosyltransferase [K16647; EC 2.4.2.47]
aftD (CFAEC_12425): Alpha-(1->3)-arabinofuranosyltransferase [K16648; EC 2.4.2.-]
lytR (CFAEC_03170): Transcriptional regulator LytR [K27775]
CFAEC_02400: hypothetical protein [K22902]

Modules complete in this genome
Galactofuranan biosynthesis, decaprenyl phosphate + UDP-GlcNAc (+ dTDP-Rha/UDP-Galf) => GL-5 (M00888)
